Organism: Acetobacter fabarum. Proteins placed by automatic annotation (unreviewed entries).

Member: acyl phosphate:glycerol-3-phosphate acyltransferase (EC 2.3.1.275). Genes: plsY (B8X00_02260, A0A269Y255)
  an acyl phosphate + sn-glycerol 3-phosphate = a 1-acyl-sn-glycero-3-phosphate + phosphate [RHEA:34075]
Member: phosphate acyltransferase (EC 2.3.1.274). Genes: plsX (B8X00_04715, A0A269XZW1)
  a fatty acyl-[ACP] + phosphate = an acyl phosphate + holo-[ACP] [RHEA:42292]

Pathway: phospholipid metabolism (lipid metabolism) in Acetobacter fabarum.
